335286.3 (emmamglass/ProbioticsAndWomensHealth): Phenylpropanoid biosynthesis
Organism: Brucella oryzae
3 reactions and 5 genes.
The model file names no subsystems; reactions are grouped by the subsystem or pathway that their identifiers have in BiGG, VMH, KEGG or MetaCyc, so a group may be only a fragment of its pathway.
Gene identifiers with a prefix, such as now:GBF35_11770, appear to be sequence matches in KEGG and can belong to other species.

1. Beta-D-Glucosyl-2-Coumarinate Glucohydrolase (rxn33569_c), EC 3.2.1.21
   beta-D-Glucosyl-2-coumarinate + H2O <-> 2-Coumarinate + beta-D-Glucose  (cytosol)
   Genes: now:GBF35_11770 or oan:Oant_2765 or lxy:O159_27230 or noa:BKM31_32915

2. phenylacrylic acid decarboxylase (rxn02118_c), EC 4.1.1.-
   4-Coumarate + H+ -> 4-Vinylphenol + CO2  (cytosol)
   Genes: oan:Oant_3119

3. rxn02415 (rxn02415_c), EC 4.1.1.-
   Caffeate + H+ -> 3,4-Dihydroxystyrene + CO2  (cytosol)
   Genes: oan:Oant_3119

Genes: now:GBF35_11770, oan:Oant_2765, lxy:O159_27230, noa:BKM31_32915, oan:Oant_3119